# D-Glutamine and D-Glutamate Metabolism (SMP0385485)

Organism: Dialister invisus DSM 15470
Category: Metabolite Pathway / Metabolic
Propagated by homology from SMP0000792

## Summary
L-Glutamine is transported into the cytoplasm through a glutamine ABC transporter. Once inside, L-glutamine is metabolized with glutaminase to produce an L-glutamic acid. This process can be reversed through a glutamine synthetase resulting in L-glutamine. L-glutamic acid can also be transported into the cytoplasm through various methods: a glutamate/aspartate:H+ symporter GltP, a glutamate:sodium symporter, or a glutamate/aspartate ABC transporter. L-Glutamic acid can proceed to L-glutamate metabolism or it can undergo a reversible reaction through a glutamate racemase resulting in D-glutamic acid. This compound can also be obtained from D-glutamine interacting with a glutaminase. D-Glutamic acid reacts with UDP-N-acetylmuramoyl-L-alanine through an ATP-driven UDP-N-acetylmuramoylalanine-D-glutamate ligase resulting in a UDP-N-acetylmuramoyl-L-alanyl-D-glutamate which is then integrated into peptidoglycan biosynthesis. UDP-N-acetylmuramoyl-L-alanine comes from the amino sugar and nucleotide sugar metabolism product, UDP-N-acetylmuraminate which reacts with L-alanine through an ATP-driven UDP-N-acetylmuramate-L-alanine ligase.

## Reactions among these elements
1. Adenosine triphosphate + L-Glutamic acid + Ammonia => Adenosine diphosphate + Phosphate + L-Glutamine; enzyme: Glutamine synthetase
2. Adenosine triphosphate + L-Glutamine + Ammonia => Adenosine diphosphate + Phosphate + L-Glutamine; enzyme: glutamine synthetase
3. L-Glutamic acid + Adenosine triphosphate + Ammonium => L-Glutamine + Hydrogen Ion + Adenosine diphosphate + Phosphate; enzyme: glutamine synthetase
4. L-Glutamic acid <=> D-Glutamic acid; enzyme: glutamate racemase

## Proteins
UDP-N-acetylmuramoylalanine--D-glutamate ligase; Glutamine synthetase; Glutamate racemase; UDP-N-acetylmuramate--L-alanine ligase

## Genes in the diagram
GCWU000321_00112, GCWU000321_01366, GCWU000321_01721, GCWU000321_00322, murD, glnA, murI, murC, GCWU000321_00166, GCWU000321_00165, GCWU000321_00475, GCWU000321_01987

## Compounds and other labels in the diagram
Adenosine diphosphate; Adenosine tetraphosphate; Adenosine triphosphate; Amino acid; Ammonia; Ammonium; D-Glutamic acid; D-Glutamine; Hydrogen Ion; L-Alanine; L-Glutamic acid; L-Glutamine; Phosphate; Protein; Sodium; UDP-N-acetylmuraminate; UDP-N-acetylmuramoyl-L-alanine; UDP-N-acetylmuramoyl-L-alanyl-D-glutamate; UDP-N-acetylmuramoylalanine--D-glutamate ligase; Water